Pyridoxal 5'-phosphate salvage in Muricoccus nepalensis

Class: Cofactor metabolism. Proteins placed by automatic annotation (unreviewed entries).

Sub-pathway: pyridoxal 5'-phosphate from pyridoxine 5'-phosphate
Step 1 of 1: pyridoxal 5'-phosphate synthase (EC 1.4.3.5). Genes: pdxH (EAH89_04530, A0A502GCD5)
  pyridoxine 5'-phosphate + O2 = pyridoxal 5'-phosphate + H2O2 [RHEA:15149]
  pyridoxamine 5'-phosphate + O2 + H2O = pyridoxal 5'-phosphate + H2O2 + NH4(+) [RHEA:15817]
